# Toluene degradation - Arcobacter sp. L
KEGG pathway arc00623
Organism: Arcobacter sp. L (Prokaryotes > Bacteria > Campylobacterota > Arcobacter)
The steps and any description are KEGG's general ones. This genome's genes are matched to them by orthology.
Class: Metabolism > Xenobiotics biodegradation and metabolism

[Reactions]
  Toluene => o-Cresol. Toluene + Oxygen + NADH + H+ <=> o-Cresol + NAD+ + H2O (R03560, EC 1.14.13.243). Catalysed by phenol/toluene 2-monooxygenase (NADH) P3/A3: ABLL_2457; phenol/toluene 2-monooxygenase (NADH) P1/A1: ABLL_2459; phenol/toluene 2-monooxygenase (NADH) P2/A2: ABLL_2458; phenol/toluene 2-monooxygenase (NADH) P4/A4: ABLL_2456; phenol/toluene 2-monooxygenase (NADH) P5/A5: ABLL_2455; phenol/toluene 2-monooxygenase (NADH) P0/A0: ABLL_2460.
  o-Cresol => 2,3-Dihydroxytoluene. o-Cresol + Oxygen + NADH + H+ <=> 2,3-Dihydroxytoluene + NAD+ + H2O (R03608, EC 1.14.13.243). Catalysed by phenol/toluene 2-monooxygenase (NADH) P3/A3: ABLL_2457; phenol/toluene 2-monooxygenase (NADH) P1/A1: ABLL_2459; phenol/toluene 2-monooxygenase (NADH) P2/A2: ABLL_2458; phenol/toluene 2-monooxygenase (NADH) P4/A4: ABLL_2456; phenol/toluene 2-monooxygenase (NADH) P5/A5: ABLL_2455; phenol/toluene 2-monooxygenase (NADH) P0/A0: ABLL_2460.
